Pathway: Propanoate metabolism - Marinobacterium rhizophilum
KEGG pathway mrz00640
Organism: Marinobacterium rhizophilum (Prokaryotes > Bacteria > other Gammaproteobacteria > Marinobacterium)
The steps and any description are KEGG's general ones. This genome's genes are matched to them by orthology.
Only part of this genome's gene assignments is listed here.
Class: Metabolism > Carbohydrate metabolism

[Methylcitrate cycle (module M00982, complete in this genome)]
Step 1: Oxaloacetate + Propanoyl-CoA <=> 2-Methylcitrate. 2-Methylcitrate + CoA <=> Propanoyl-CoA + Oxaloacetate + H2O (R00931, EC 2.3.3.5). Catalysed by 2-methylcitrate synthase: prpC (KDW95_07795).
Step 2: 2-Methylcitrate => 2-Methyl-trans-aconitate. 2-Methylcitrate <=> 2-Methyl-trans-aconitate + H2O (R11263, EC 4.2.1.117). Catalysed by 2-methylcitrate dehydratase (2-methyl-trans-aconitate forming): acnD (KDW95_07790).
Step 3: 2-Methyl-trans-aconitate <=> (Z)-But-2-ene-1,2,3-tricarboxylate (R11264, EC 5.3.3.-). Catalysed by 2-methylaconitate isomerase: prpF (KDW95_07785).
Step 4: (Z)-But-2-ene-1,2,3-tricarboxylate <=> (2S,3R)-3-Hydroxybutane-1,2,3-tricarboxylate. (2S,3R)-3-Hydroxybutane-1,2,3-tricarboxylate <=> (Z)-But-2-ene-1,2,3-tricarboxylate + H2O (R04425, EC 4.2.1.99). Catalysed by aconitate hydratase 2 / 2-methylisocitrate dehydratase: acnB (KDW95_06195); aconitate hydratase A / 2-methylisocitrate dehydratase: acnA (KDW95_21680).
Step 5: (2S,3R)-3-Hydroxybutane-1,2,3-tricarboxylate <=> Succinate. (2S,3R)-3-Hydroxybutane-1,2,3-tricarboxylate <=> Pyruvate + Succinate (R00409, EC 4.1.3.30). Catalysed by isocitrate/methylisocitrate lyase: KDW95_00130; methylisocitrate lyase: prpB (KDW95_07800).
Step 6: Succinate => Fumarate. Quinone + Succinate <=> Hydroquinone + Fumarate (R02164, EC 1.3.5.1). Catalysed by succinate dehydrogenase flavoprotein subunit: KDW95_09000; succinate dehydrogenase iron-sulfur subunit: KDW95_08995; succinate dehydrogenase cytochrome b subunit: sdhC (KDW95_09010); succinate dehydrogenase membrane anchor subunit: sdhD (KDW95_09005).
Step 7: Fumarate => (S)-Malate. (S)-Malate <=> Fumarate + H2O (R01082, EC 4.2.1.2). Catalysed by fumarate hydratase, class I: KDW95_10120; fumarate hydratase, class II: KDW95_20450.
Step 8: (S)-Malate => Oxaloacetate. (S)-Malate + NAD+ <=> Oxaloacetate + NADH + H+ (R00342, EC 1.1.1.37). Catalysed by malate dehydrogenase: KDW95_07635. Alternatively: (S)-Malate + Quinone <=> Oxaloacetate + Hydroquinone (R00361, EC 1.1.5.4). Catalysed by malate dehydrogenase (quinone): mqo (KDW95_09340).

[Dimethylsulfoniopropionate (DMSP) degradation, cleavage pathway, DMSP => acetyl-CoA (module M00991, complete in this genome)]
Step 1: S,S-Dimethyl-beta-propiothetin => Dimethyl sulfide + 3-Hydroxypropanoate. Reaction R13452.
Step 2: 3-Hydroxypropanoate => 3-Oxopropanoate. Reaction R13457.
Step 3: 3-Oxopropanoate => Acetyl-CoA. 3-Oxopropanoate + CoA + NAD+ <=> Acetyl-CoA + CO2 + NADH + H+ (R00705, EC 1.2.1.18, 1.2.1.27). Catalysed by malonate-semialdehyde dehydrogenase (acetylating) / methylmalonate-semialdehyde dehydrogenase: KDW95_05700. Alternatively: 3-Oxopropanoate + CoA + NADP+ <=> Acetyl-CoA + CO2 + NADPH + H+ (R00706, EC 1.2.1.18). Catalysed by malonate-semialdehyde dehydrogenase (acetylating) / methylmalonate-semialdehyde dehydrogenase: KDW95_05700.

[Further reactions]
- Propenoyl-CoA <=> 3-Hydroxypropionyl-CoA. 3-Hydroxypropionyl-CoA <=> Propenoyl-CoA + H2O (R03045, EC 4.2.1.17). Catalysed by enoyl-CoA hydratase: KDW95_00910, KDW95_19685; 3-hydroxyacyl-CoA dehydrogenase / enoyl-CoA hydratase / 3-hydroxybutyryl-CoA epimerase / enoyl-CoA isomerase: fadB (KDW95_03210), fadB (KDW95_12355).
- Propanoyl-CoA <=> Propionyladenylate. Propionyladenylate + CoA <=> AMP + Propanoyl-CoA (R00926, EC 6.2.1.1, 6.2.1.17). Catalysed by acetyl-CoA synthetase: KDW95_03600, acs (KDW95_12005); propionyl-CoA synthetase: KDW95_03885, KDW95_09515.
- Propionyladenylate <=> Propanoate. ATP + Propanoate <=> Diphosphate + Propionyladenylate (R01354, EC 6.2.1.1, 6.2.1.17). Catalysed by acetyl-CoA synthetase: KDW95_03600, acs; propionyl-CoA synthetase: KDW95_03885, KDW95_09515.
- Propanoyl phosphate <=> Propanoyl-CoA. Propanoyl-CoA + Orthophosphate <=> Propanoyl phosphate + CoA (R00921, EC 2.3.1.8). Catalysed by phosphate acetyltransferase: KDW95_19230, KDW95_21660.
- Thiamin diphosphate + 2-Oxobutanoate => 2-(alpha-Hydroxypropyl)thiamine diphosphate. 2-Oxobutanoate + Thiamin diphosphate <=> 2-(alpha-Hydroxypropyl)thiamine diphosphate + CO2 (R10996, EC 1.2.4.4). Catalysed by 2-oxoisovalerate dehydrogenase E1 component: KDW95_04295.
- 2-(alpha-Hydroxypropyl)thiamine diphosphate + Enzyme N6-(lipoyl)lysine <=> Enzyme N6-(S-propyldihydrolipoyl)lysine + Thiamin diphosphate (R10997, EC 1.2.4.4). Catalysed by 2-oxoisovalerate dehydrogenase E1 component: KDW95_04295.
- Enzyme N6-(S-propyldihydrolipoyl)lysine => Enzyme N6-(dihydrolipoyl)lysine + Propanoyl-CoA. Propanoyl-CoA + Enzyme N6-(dihydrolipoyl)lysine <=> CoA + Enzyme N6-(S-propyldihydrolipoyl)lysine (R10998, EC 2.3.1.168). Catalysed by 2-oxoisovalerate dehydrogenase E2 component (dihydrolipoyl transacylase): KDW95_05460.
- Enzyme N6-(dihydrolipoyl)lysine => Enzyme N6-(lipoyl)lysine. Enzyme N6-(dihydrolipoyl)lysine + NAD+ <=> Enzyme N6-(lipoyl)lysine + NADH + H+ (R07618, EC 1.8.1.4). Catalysed by dihydrolipoyl dehydrogenase: lpdA (KDW95_08980).
- Propanoate <=> Propanoyl phosphate. ATP + Propanoate <=> ADP + Propanoyl phosphate (R01353, EC 2.7.2.1). Catalysed by acetate kinase: KDW95_21655.
- 3-Oxopropanoate <=> beta-Alanine. L-Alanine + 3-Oxopropanoate <=> Pyruvate + beta-Alanine (R00907, EC 2.6.1.18). Catalysed by beta-alanine--pyruvate transaminase: KDW95_12530.
- beta-Alanine <=> 3-Oxopropanoate. beta-Alanine + 2-Oxoglutarate <=> 3-Oxopropanoate + L-Glutamate (R00908, EC 2.6.1.19). Catalysed by 4-aminobutyrate aminotransferase / (S)-3-amino-2-methylpropionate transaminase / 5-aminovalerate transaminase: gabT (KDW95_08240).
- Acetyl-CoA => Malonyl-CoA. ATP + Acetyl-CoA + HCO3- <=> ADP + Orthophosphate + Malonyl-CoA (R00742, EC 6.4.1.2). Catalysed by acetyl-CoA carboxylase, biotin carboxylase subunit: accC (KDW95_21760); acetyl-CoA carboxylase carboxyl transferase subunit alpha: accA (KDW95_13350); acetyl-CoA carboxylase carboxyl transferase subunit beta: KDW95_06290; acetyl-CoA carboxylase biotin carboxyl carrier protein: KDW95_21765.
- (S)-Methylmalonate semialdehyde => Propanoyl-CoA. (S)-Methylmalonate semialdehyde + CoA + NAD+ <=> Propanoyl-CoA + CO2 + NADH + H+ (R00935, EC 1.2.1.27). Catalysed by malonate-semialdehyde dehydrogenase (acetylating) / methylmalonate-semialdehyde dehydrogenase: KDW95_05700.
- Succinate <=> Succinyl-CoA. ATP + Succinate + CoA <=> ADP + Orthophosphate + Succinyl-CoA (R00405, EC 6.2.1.5). Catalysed by succinyl-CoA synthetase alpha subunit: sucD (KDW95_08970); succinyl-CoA synthetase beta subunit: sucC (KDW95_08975).

[Modules complete in this genome]
- Dimethylsulfoniopropionate (DMSP) degradation, cleavage pathway, DMSP => acetyl-CoA (M00991)
- Methylcitrate cycle (M00982)
